LOC105175822 targets
Sesamum indicum, PlantRegMap

Method: promoter scan with the factor's binding motif, no further support

Genes with the motif in their promoter (246):
LOC105155253 LOC105155263 LOC105155386 LOC105155407 LOC105155442 LOC105155906 LOC105156033 LOC105156072 LOC105156383 LOC105156423 LOC105156776 LOC105156952 LOC105156954 LOC105157024 LOC105157207 LOC105157213 LOC105157311 LOC105157404 LOC105157806 LOC105157873 LOC105157999 LOC105158092 LOC105158187 LOC105158205 LOC105158447
LOC105158469 LOC105158545 LOC105158556 LOC105158676 LOC105158845 LOC105158883 LOC105158915 LOC105158922 LOC105159064 LOC105159143 LOC105159287 LOC105159353 LOC105159659 LOC105159772 LOC105160176 LOC105160233 LOC105160372 LOC105160551 LOC105160614 LOC105160682 LOC105160733 LOC105160831 LOC105160838 LOC105161187 LOC105161189
LOC105161466 LOC105161470 LOC105161500 LOC105161521 LOC105161533 LOC105161704 LOC105161716 LOC105161819 LOC105162038 LOC105162166 LOC105162178 LOC105162195 LOC105162491 LOC105162741 LOC105162971 LOC105163005 LOC105163046 LOC105163165 LOC105163303 LOC105163348 LOC105163406 LOC105163523 LOC105163673 LOC105163792 LOC105164257
LOC105164325 LOC105164501 LOC105164530 LOC105164572 LOC105164675 LOC105164717 LOC105164727 LOC105164809 LOC105164861 LOC105164919 LOC105164971 LOC105165080 LOC105165159 LOC105165203 LOC105165287 LOC105165385 LOC105165651 LOC105165710 LOC105165837 LOC105166154 LOC105166317 LOC105166351 LOC105166605 LOC105166618 LOC105166710
LOC105166754 LOC105166886 LOC105167093 LOC105167231 LOC105167308 LOC105167315 LOC105167327 LOC105167371 LOC105167374 LOC105167386 LOC105167392 LOC105167450 LOC105167572 LOC105167804 LOC105167809 LOC105167947 LOC105167984 LOC105167998 LOC105168168 LOC105168431 LOC105168542 LOC105168569 LOC105168602 LOC105168669 LOC105168810
LOC105169321 LOC105169460 LOC105169562 LOC105169679 LOC105169823 LOC105169867 LOC105170014 LOC105170025 LOC105170027 LOC105170200 LOC105170229 LOC105170324 LOC105170402 LOC105170450 LOC105170550 LOC105170591 LOC105170794 LOC105170862 LOC105170881 LOC105170955 LOC105171088 LOC105171361 LOC105171414 LOC105171475 LOC105171600
LOC105171816 LOC105171852 LOC105171879 LOC105172003 LOC105172035 LOC105172120 LOC105172524 LOC105172637 LOC105172664 LOC105172835 LOC105173039 LOC105173074 LOC105173105 LOC105173121 LOC105173207 LOC105173220 LOC105173288 LOC105173332 LOC105173441 LOC105173528 LOC105173633 LOC105173673 LOC105173994 LOC105174080 LOC105174114
LOC105174188 LOC105174201 LOC105174421 LOC105174494 LOC105174587 LOC105174740 LOC105174852 LOC105174853 LOC105174859 LOC105174882 LOC105174904 LOC105175077 LOC105175138 LOC105175325 LOC105175346 LOC105175416 LOC105175705 LOC105175821 LOC105175868 LOC105175935 LOC105176114 LOC105176186 LOC105176194 LOC105176269 LOC105176271
LOC105176296 LOC105176323 LOC105176413 LOC105176646 LOC105176818 LOC105176829 LOC105176873 LOC105176880 LOC105177147 LOC105177160 LOC105177189 LOC105177668 LOC105177742 LOC105177760 LOC105177855 LOC105177957 LOC105177958 LOC105178023 LOC105178083 LOC105178178 LOC105178248 LOC105178318 LOC105178345 LOC105178553 LOC105178768
LOC105178859 LOC105178930 LOC105178983 LOC105179129 LOC105179331 LOC105179368 LOC105179430 LOC105179440 LOC105179618 LOC105179814 LOC105179819 LOC105179982 LOC105180004 LOC105180039 LOC105180080 LOC105180160 LOC105180203 LOC105180255 TRNAM-CAU TRNAS-AGA TRNAT-AGU
